Organism: Brassica oleracea
Source: MapMan bin assignment (PLAZA 5.0)

Genes assigned to this bin (2):
- BolC1t05490H
- BolC5t34585H

MapMan bin: Protein modification > phosphorylation > TKL protein kinase superfamily > receptor-like protein kinase (RLCK-II)
Identifier: 18.4.1.33
Parent bin: Protein modification > phosphorylation > TKL protein kinase superfamily
